Tyrosine metabolism - Formosa sediminum
KEGG pathway fop00350
Organism: Formosa sediminum (Prokaryotes > Bacteria > Bacteroidota > Formosa)
The steps and any description are KEGG's general ones. This genome's genes are matched to them by orthology.
Class: Metabolism > Amino acid metabolism

Reactions
L-Tyrosine <=> 3-(4-Hydroxyphenyl)pyruvate. L-Tyrosine + 2-Oxoglutarate <=> 3-(4-Hydroxyphenyl)pyruvate + L-Glutamate (R00734, EC 2.6.1.1, 2.6.1.9). Catalysed by aspartate aminotransferase: FNB79_06935, FNB79_07115; histidinol-phosphate aminotransferase: FNB79_04970, hisC (FNB79_13805).
4-Fumarylacetoacetate => Acetoacetate + Fumarate. Acetoacetate + Fumarate <=> 4-Fumarylacetoacetate + H2O (R01364, EC 3.7.1.2). Catalysed by fumarylacetoacetase: fahA (FNB79_16060).
3-Fumarylpyruvate => Pyruvate + Fumarate. 3-Fumarylpyruvate + H2O <=> Fumarate + Pyruvate (R01085, EC 3.7.1.20). Catalysed by fumarylpyruvate hydrolase: FNB79_13650.
Succinate semialdehyde => Succinate. Succinate semialdehyde + NAD+ + H2O <=> Succinate + NADH + H+ (R00713, EC 1.2.1.16). Catalysed by succinate-semialdehyde dehydrogenase / glutarate-semialdehyde dehydrogenase: FNB79_13365, FNB79_13480.
Succinate semialdehyde => Succinate. Succinate semialdehyde + NADP+ + H2O <=> Succinate + NADPH + H+ (R00714, EC 1.2.1.16, 1.2.1.79). Catalysed by succinate-semialdehyde dehydrogenase / glutarate-semialdehyde dehydrogenase: FNB79_13365, FNB79_13480.
3,4-Dihydroxyphenylethyleneglycol <=> 3,4-Dihydroxymandelaldehyde. 3,4-Dihydroxyphenylethyleneglycol + NAD+ <=> 3,4-Dihydroxymandelaldehyde + NADH + H+ (R04880, EC 1.1.1.1). Catalysed by alcohol dehydrogenase: FNB79_16325.

Compounds on the reference map, across all species
Pyruvate; Succinate; L-Tyrosine; Fumarate; Phenol; Acetoacetate; Succinate semialdehyde; 3,4-Dihydroxy-L-phenylalanine; Tyramine; Hydroquinone; Homogentisate; L-Noradrenaline; 2,5-Dihydroxybenzoate; 4-Hydroxyphenylacetate; L-Adrenaline; 4-Coumarate; Dopaquinone; 4-Maleylacetoacetate; 3,5-Diiodo-L-tyrosine; 4-Fumarylacetoacetate; 3,4-Dihydroxyphenylacetate; 3-(4-Hydroxyphenyl)pyruvate; Maleic acid; L-Dopachrome; Thyroxine; Rosmarinate; Maleylpyruvate; N-Methyltyramine; Triiodothyronine; 3-Fumarylpyruvate; 3-Iodo-L-tyrosine; 2-Oxohept-3-enedioate; 4-Chlorophenylacetate; Dopamine; 4-Hydroxyphenylacetaldehyde; (R)-3-(4-Hydroxyphenyl)lactate; 3,4-Dihydroxyphenylacetaldehyde; 3-(3,4-Dihydroxyphenyl)pyruvate; 5-Carboxy-2-oxohept-3-enedioate; 5,6-Dihydroxyindole-2-carboxylate; 5-Carboxymethyl-2-hydroxymuconate; 3-Amino-3-(4-hydroxyphenyl)propanoate; 2-Hydroxy-5-carboxymethylmuconate semialdehyde; 4-(L-Alanin-3-yl)-2-hydroxy-cis,cis-muconate 6-semialdehyde; 5-(L-Alanin-3-yl)-2-hydroxy-cis,cis-muconate 6-semialdehyde; 4-Hydroxyphenylacetyl-CoA; 2-Hydroxy-3-(4-hydroxyphenyl)propenoate; 3,4-Dihydroxyphenylethyleneglycol; 3,4-Dihydroxymandelaldehyde; 5,6-Dihydroxyindole; Indole-5,6-quinone; 3,4-Dihydroxymandelate; 3-Methoxy-4-hydroxyphenylacetaldehyde; Homovanillate; 3-Methoxy-4-hydroxyphenylglycolaldehyde; 3-Methoxy-4-hydroxymandelate; Gentisate aldehyde; 3-Methoxytyramine; L-Metanephrine; L-Normetanephrine; 3-Hydroxyphenylacetate; 3-Methoxy-4-hydroxyphenylethyleneglycol; 4-Hydroxyphenylacetylglutamic acid; p-Hydroxyphenylacetylglycine; 2-Hydroxyhepta-2,4-dienedioate; 2-Carboxy-2,3-dihydro-5,6-dihydroxyindole; 4-Hydroxyphenylethanol; Salidroside; Stizolobate; Stizolobinate; Hordenine; 2,4-Dihydroxyhept-2-enedioate; 3,4-Dihydroxyphenylpropanoate; Cysteinyldopa; Phaeomelanin; Eumelanin; 5,6-Indolequinone-2-carboxylic acid; (R)-3-(3,4-Dihydroxyphenyl)lactate

Related pathways
Citrate cycle (TCA cycle); Phenylalanine metabolism; Phenylalanine, tyrosine and tryptophan biosynthesis; Pyruvate metabolism; Butanoate metabolism
